One subsystem of Alloclostridium_intestinigallinarum_corn_gapFilled_adapted (ParkinsonLab/Chicken_microbiome), a genome-scale metabolic model of Candidatus Alloclostridium intestinigallinarum: 4 reactions and 5 genes.

1. ATP:2-dehydro-3-deoxy-D-gluconate 6-phosphotransferase, EC 2.7.1.178, 2.7.1.45
   ATP + 2-keto-3-deoxygluconate -> H+ + ADP + 2-Keto-3-deoxy-6-phosphogluconate  (cytosol)
   Genes: k141_880_2903_2127

2. 2-Dehydro-3-deoxy-D-gluconate:NAD+ 5-oxidoreductase, EC 1.1.1.125
   NAD + 2-keto-3-deoxygluconate <-> H+ + NADH + 2,5-Diketo-3-deoxy-D-gluconate  (cytosol)
   Genes: k141_325_376_1194

3. D-4-Hydroxy-2-oxoglutarate glyoxylate-lyase, EC 4.1.1.112, 4.1.1.3, 7.2.4.2
   (2R)-2-hydroxy-4-oxopentanedioate <-> Pyruvate + Glyoxalate  (cytosol)
   Genes: k141_1003_4084_5394 and k141_1003_3141_4052 and k141_471_549_1649

4. ATP:2-dehydro-3-deoxy-D-gluconate 6-phosphotransferase, EC 2.7.1.178, 2.7.1.45
   ATP + 2-keto-3-deoxygluconate -> H+ + ADP + 2-Dehydro-3-deoxy-D-galactonate 6-phosphate  (cytosol)
   Genes: k141_880_2903_2127

Subsystem: 3,6-anhydro-alpha-L-galactopyranose degradation